Organism: Lipotes vexillifer. Proteins placed by automatic annotation (unreviewed entries).

Sub-pathway: xanthine from guanine
Step 1 of 1: guanine deaminase (EC 3.5.4.3). Genes: GDA (A0A340WYV8)
  guanine + H2O + H(+) = xanthine + NH4(+) [RHEA:14665]

Pathway: guanine degradation (purine metabolism) in Lipotes vexillifer.
